Terpenoid backbone biosynthesis in Thermoproteus uzoniensis 768-20
Subsystem of KBase model GCF_000193375.1, a genome-scale metabolic model of Thermoproteus uzoniensis 768-20. It holds 10 reactions and 3 genes.
The model file names no subsystems; reactions are grouped by the subsystem or pathway that their identifiers have in BiGG, VMH, KEGG or MetaCyc, so a group may be only a fragment of its pathway.

1. (R)-Mevalonate:NADP+ oxidoreductase (CoA acylating), EC 1.1.1.34
   2 NADPH + 2 H+ + HMG-CoA => 2 NADP + CoA + Mevalonic acid  (cytosol)

2. ATP:(R)-mevalonate 5-phosphotransferase, EC 2.7.1.36
   ATP + Mevalonic acid <=> ADP + H+ + 5-phosphomevalonate  (cytosol)
   Genes: mvk [TUZN_RS08160]

3. ATP:(R)-5-phosphomevalonate phosphotransferase, EC 2.7.4.2
   ATP + H+ + 5-phosphomevalonate => ADP + 5-diphosphomevalonate  (cytosol)

4. ATP:(R)-5-diphosphomevalonate carboxy-lyase (adding ATP; isopentenyl-diphosphate-forming), EC 4.1.1.33
   ATP + 5-diphosphomevalonate => ADP + Phosphate + CO2 + Isopentenyldiphosphate  (cytosol)

5. trans,trans-Farnesyl-diphosphate:isopentenyl-diphosphate farnesyltranstransferase, EC 2.5.1.29
   Isopentenyldiphosphate + Farnesyldiphosphate => PPi + H+ + Geranylgeranyl diphosphate  (cytosol)
   Genes: TUZN_RS06930

6. Isopentenyl-diphosphate delta3-delta2-isomerase, EC 5.3.3.2
   Isopentenyldiphosphate <=> DMAPP  (cytosol)
   Genes: fni [TUZN_RS07700]

7. Dimethylallyl-diphosphate:isopentenyl-diphosphate, EC 2.5.1.1
   Isopentenyldiphosphate + DMAPP => PPi + H+ + Geranyldiphosphate  (cytosol)
   Genes: TUZN_RS06930

8. Geranyl-diphosphate:isopentenyl-diphosphate geranyltrans-transferase, EC 2.5.1.10
   Isopentenyldiphosphate + Geranyldiphosphate => PPi + H+ + Farnesyldiphosphate  (cytosol)
   Genes: TUZN_RS06930

9. (2E,6E)-farnesyl-diphosphate:isopentenyl-diphosphate farnesyltranstransferase (adding 3 isopentenyl units), EC 2.5.1.83
   3 Isopentenyldiphosphate + Farnesyldiphosphate => 3 PPi + 3 H+ + all-trans-Hexaprenyl diphosphate  (cytosol)

10. Undecaprenyl diphosphate synthase, EC 2.5.1.31
   8 Isopentenyldiphosphate + Farnesyldiphosphate => 8 PPi + 8 H+ + Bactoprenyl diphosphate  (cytosol)